Organism: Nitrospira defluvii. Proteins placed by automatic annotation (unreviewed entries).

Sub-pathway: AMP from ADP
Step 1 of 1: adenylate kinase (EC 2.7.4.3). Genes: adk (NIDE1332, D8PCX3)
  AMP + ATP = 2 ADP [RHEA:12973]

Sub-pathway: AMP from adenine
Step 1 of 1: adenine phosphoribosyltransferase (EC 2.4.2.7). Genes: apt (NIDE1247, D8PCP4)
  AMP + diphosphate = 5-phospho-alpha-D-ribose 1-diphosphate + adenine [RHEA:16609]

Pathway: AMP biosynthesis via salvage pathway (purine metabolism) in Nitrospira defluvii.
